Ethylbenzene degradation (SMP0515001)

Organism: Alistipes indistinctus YIT 12060
Category: Metabolite Pathway / Metabolic
Propagated by homology from SMP0246345

Description
Ethylbenzene degradation involves a sequence of enzymatic activities that allow bacteria to use ethylbenzene as both a carbon and energy source. Due to its hydrophobic nature, ethylbenzene can enter bacterial cells via passive diffusion across the cell membrane. Once inside, the enzyme ethylbenzene dehydrogenase activates ethylbenzene, converting it to (S)-1-phenylethanol, which is then transformed to acetophenone by (S)-1-phenylethanol dehydrogenase. Acetophenone is further converted to Benzoylacetyl-CoA, which enters the benzoate degradation route, where energy is generated and different compounds, including folate, are synthesised.

Proteins
3-oxoacyl-[acyl-carrier-protein] reductase; AMP-binding protein

Genes in the diagram
HMPREF9450_00645, HMPREF9450_01886, HMPREF9450_02286, HMPREF9450_01736, HMPREF9450_01157

Compounds and other labels in the diagram
Acetophenone; Acetyl-CoA; Adenosine diphosphate; Adenosine triphosphate; Benzoyl-CoA; Benzoyl acetyl-CoA; Beta sliding clamp; Coenzyme A; Diphosphoric acid; Ethylbenzene; Hydrogen carbonate; Hydrogen Ion; NAD; NADH; Phosphate; Protein; Water